Folate metabolism in Acinetobacter haemolyticus ATCC 19194
Subsystem of AGORA2 Acinetobacter haemolyticus ATCC 19194, a genome-scale metabolic model of Acinetobacter haemolyticus ATCC 19194, version 2.01. It holds 30 reactions and 34 genes.

reaction | equation | compartment | EC | gene rule | PMID
ADCS: 4-amino-4-deoxychorismate synthase | chorismate + L-glutamine => 4-amino-4-deoxychorismate + L-glutamate | cytosol | 2.6.1.85 | 707232.3.2388_22.peg or 707232.3.2829_21.peg | -
ADCL: 4-aminobenzoate synthase | 4-amino-4-deoxychorismate => 4-Aminobenzoate + H+ + Pyruvate | cytosol | 4.1.3.38 | 707232.3.810.peg | -
DHPS: dihydropteroate synthase | 2-Amino-4-hydroxy-6-hydroxymethyl-7,8-dihydropteridine + 4-Aminobenzoate => Dihydropteroate + H2O | cytosol | 2.5.1.15 | WP_042874416.1 or HMPREF0015_RS12095 | -
DHFS: dihydrofolate synthase | ATP + Dihydropteroate + L-glutamate => ADP + 7,8-Dihydrofolate + H+ + phosphate | cytosol | 6.3.2.12 | 707232.3.1174_11_19.peg | -
DHFOR2: dihydrofolate reductase | 7,8-Dihydrofolate + NADP+ <=> Folate + NADPH | cytosol | 1.5.1.3 | HMPREF0015_RS03380 | -
DHFR: Dihydrofolate Reductase | 7,8-Dihydrofolate + H+ + NADPH <=> NADP+ + 5,6,7,8-Tetrahydrofolate | cytosol | 1.5.1.3 | 707232.3.2216_12.peg | -
5MTHFGLUNFT: 5-Formyltetrahydrofolate:L-glutamate N-formiminotransferase | 5-formyltetrahydrofolate(2-) + L-glutamate <=> H+ + N-Formyl-L-glutamate + 5,6,7,8-Tetrahydrofolate | cytosol | - | HMPREF0015_RS00895 or WP_004637290.1 | -
FPGS_tm: TetrahydrofolateL-glutamate gamma-ligase (ADP-forming) | ATP + L-glutamate + 5,6,7,8-Tetrahydrofolate => ADP + H+ + phosphate + Tetrahydrofolyl-[Glu](2) | cytosol | 6.3.2.17 | 707232.3.1174_11_19.peg | -
GLUFORT: Glutamate formiminotransferase (EC 2.1.2.5) @ Glutamate formyltransferase | 5-Formiminotetrahydrofolate + L-glutamate <=> N-Formimidoyl-L-glutamate + H+ + 5,6,7,8-Tetrahydrofolate | cytosol | 2.1.2.5 | WP_004637290.1 or HMPREF0015_RS00895 | -
GLYCL: Glycine Cleavage System | Glycine + NAD+ + 5,6,7,8-Tetrahydrofolate => CO2 + 5,10-Methylenetetrahydrofolate + NADH + Ammonium | cytosol | 2.1.2.10 | HMPREF0015_RS11695 or WP_004640126.1 | -
METFR: methylenetetrahydrofolate reductase NADPH2 | 5-Methyltetrahydrofolate + NADP+ <=> 2 H+ + 5,10-Methylenetetrahydrofolate + NADPH | cytosol | 1.5.1.20 | HMPREF0015_RS06505 | -
MTHFD: Methylenetetrahydrofolate Dehydrogenase (NADP) | 5,10-Methylenetetrahydrofolate + NADP+ <=> 5,10-Methenyltetrahydrofolate + NADPH | cytosol | 1.5.1.5 | HMPREF0015_RS05610 and HMPREF0015_RS05610 | -
FOMETR: aminomethyltransferase | 5-formyltetrahydrofolate(2-) + H+ <=> H2O + 5,10-Methenyltetrahydrofolate | cytosol | - | HMPREF0015_RS11695 or WP_004640126.1 | -
MTHFC: Methenyltetrahydrofolate Cyclohydrolase | H2O + 5,10-Methenyltetrahydrofolate <=> 10-Formyltetrahydrofolate + H+ | cytosol | 3.5.4.9 | HMPREF0015_RS05610 and HMPREF0015_RS05610 | -
FPGS7: Folylpolyglutamate Synthetase (10Fthf) | 10-Formyltetrahydrofolate + ATP + 4 L-glutamate => 10-formyltetrahydrofolate-[Glu](5) + ADP + 3 H2O + H+ + phosphate | cytosol | 6.3.2.17 | HMPREF0015_RS13185 and HMPREF0015_RS13185 | -
FTHFD: formyltetrahydrofolate deformylase | 10-Formyltetrahydrofolate + H2O => Formate + H+ + 5,6,7,8-Tetrahydrofolate | cytosol | 3.5.1.10 | HMPREF0015_RS03345 or purU [WP_004637820.1] | -
FDHFL: Formate:dihydrofolate ligase (ADP-forming) | ATP + 7,8-Dihydrofolate + Formate <=> 10-Formyldihydrofolate + ADP + phosphate | cytosol | - | WP_004640059.1 | -
THFHL: rxn03005 | N2-Formyl-N1-(5-phospho-D-ribosyl)glycinamide + 2 H+ + 5,6,7,8-Tetrahydrofolate <=> N1-(5-Phospho-D-ribosyl)glycinamide + H2O + 5,10-Methenyltetrahydrofolate | cytosol | - | WP_004640126.1 or HMPREF0015_RS11695 | -
FOLD3: dihydropteroate synthase | 2-Amino-4-hydroxy-6-hydroxymethyl-7,8-dihydropteridine diphosphate + 4-Aminobenzoate => Dihydropteroate + Diphosphate | cytosol | 2.5.1.15 | 707232.3.935.peg | -
AKP1: alkaline phosphatase (Dihydroneopterin) | 7,8-dihydroneopterin 3-triphosphate(4-) + 3 H2O => Dihydroneopterin + 2 H+ + 3 phosphate | cytosol | 3.1.3.1 | WP_004638296.1 or WP_004637528.1 or WP_004639242.1 or WP_004640376.1 or HMPREF0015_RS08890 or HMPREF0015_RS01945 | -
DHNPA: dihydroneopterin aldolase | Dihydroneopterin => 2-Amino-4-hydroxy-6-hydroxymethyl-7,8-dihydropteridine + glycolaldehyde | cytosol | 4.1.2.25 | 707232.3.2984_7.peg | -
HPPK: 2-amino-4-hydroxy-6-hydroxymethyldihydropteridine diphosphokinase | 2-Amino-4-hydroxy-6-hydroxymethyl-7,8-dihydropteridine + ATP => 2-Amino-4-hydroxy-6-hydroxymethyl-7,8-dihydropteridine diphosphate + AMP + H+ | cytosol | 2.7.6.3 | 707232.3.2333.peg or 707232.3.2985.peg | -
DAPMDH: Meso-diaminopimelate D-dehydrogenase | meso-2,6-Diaminoheptanedioate + H2O + NADP+ <=> H+ + L-2-Amino-6-oxopimelate + NADPH + Ammonium | cytosol | 1.4.1.16 | 707232.3.888.peg | -
DNTPPA: Dihydroneopterin triphosphate pyrophosphatase | 7,8-dihydroneopterin 3-triphosphate(4-) + H2O => Dihydroneopterin monophosphate + H+ + Diphosphate | cytosol | 3.6.1.- | - | -
DNMPPA: Dihydroneopterin monophosphate dephosphorylase | Dihydroneopterin monophosphate + H2O => Dihydroneopterin + phosphate | cytosol | 3.6.1.- | - | -
FTHFCL: 5-Formethyltetrahydrofolate Cyclo-Ligase | 5-formyltetrahydrofolate(2-) + ATP => ADP + 5,10-Methenyltetrahydrofolate + phosphate | cytosol | 6.3.3.2 | (WP_004638412.1 or HMPREF0015_RS06135) or (DS737_RS09895 [WP_004638569.1] or DS737_RS01875 [WP_004641076.1]) | -
r0120: GTP 7, 8-8, 9-Dihydrolase | GTP + H2O => Formamidopyrimidine nucleoside triphosphate | cytosol | 3.5.4.16 | HMPREF0015_RS06325 | -
r0775: Formamidopyrimidine Nucleoside Triphosphate 7, 8-8, 9-Dihydrolase | Formamidopyrimidine nucleoside triphosphate + H2O => 2,5-Diaminopyrimidine nucleoside triphosphate + Formate + H+ | cytosol | 3.5.4.16 | HMPREF0015_RS06325 | -
r0777: GTP 7, 8-8, 9-Dihydrolase | 2,5-Diaminopyrimidine nucleoside triphosphate => 2,5-Diamino-6-(5-triphosphoryl-3,4-trihydroxy-2-oxopentyl)- amino-4-oxopyrimidine | cytosol | 3.5.4.16 | HMPREF0015_RS06325 | -
r0708: 2-Amino-4-Hydroxy-6- (Erythro-1, 2, 3-Trihydroxypropyl) Dihydropteridine Triphosphate 7, 8-8, 9-Dihydrolase | 7,8-dihydroneopterin 3-triphosphate(4-) + H2O => 2,5-Diamino-6-(5-triphosphoryl-3,4-trihydroxy-2-oxopentyl)- amino-4-oxopyrimidine | cytosol | 3.5.4.16 | HMPREF0015_RS06325 | -

Genes: HMPREF0015_RS00895, WP_004637290.1, 707232.3.810.peg, 707232.3.2388_22.peg, 707232.3.2829_21.peg, WP_004638296.1, WP_004637528.1, WP_004639242.1, WP_004640376.1, HMPREF0015_RS08890, HMPREF0015_RS01945, 707232.3.888.peg, HMPREF0015_RS03380, 707232.3.2216_12.peg, 707232.3.1174_11_19.peg, 707232.3.2984_7.peg, WP_042874416.1, HMPREF0015_RS12095, WP_004640059.1, 707232.3.935.peg, HMPREF0015_RS11695, WP_004640126.1, HMPREF0015_RS13185, WP_004638412.1, HMPREF0015_RS06135, DS737_RS09895, DS737_RS01875, HMPREF0015_RS03345, purU, 707232.3.2333.peg, 707232.3.2985.peg, HMPREF0015_RS06505, HMPREF0015_RS05610, HMPREF0015_RS06325